EMBL GEMs Sphingomonas koreensis ABOJV: Fructose and mannose metabolism
Organism: Sphingomonas koreensis ABOJV
3 reactions and 1 gene.
The model file names no subsystems; reactions are grouped by the subsystem or pathway that their identifiers have in BiGG, VMH, KEGG or MetaCyc, so a group may be only a fragment of its pathway.

reaction | equation | compartment | EC | gene rule | PMID
FBA2: D Fructose 1 phosphate D glyceraldehyde 3 phosphate lyase | D-Fructose 1-phosphate ⇌ Dihydroxyacetone phosphate + D-Glyceraldehyde | cytosol | 4.1.2.13 | - | -
MAN1PT: Mannose 1 phosphate guanylyltransferase | GTP + H+ + D-Mannose 1-phosphate → GDP-D-mannose + Diphosphate | cytosol | 2.7.7.13 | BRX40_RS16315 | -
SBTD_D2: D sorbitol dehydrogenase  D fructose producing | NAD+ + D-Sorbitol → D-Fructose + H+ + NADH | cytosol | 1.1.1.15 | - | -